Polypeptide chain elongation in Penicillium nordicum

Class: Protein biosynthesis. Proteins placed by automatic annotation (unreviewed entries).

Member. Genes: ACN38_g2531 (A0A0M8P6R9)
  ATP + H2O = ADP + phosphate + H(+) [RHEA:13065]
Other members. Genes: MEF1 (ACN38_g6907, A0A0M9WEW3)
